L-arginine degradation via AST pathway in Chimaeribacter californicus

Class: Amino-acid degradation. Proteins placed by automatic annotation (unreviewed entries).

Sub-pathway: L-glutamate and succinate from L-arginine
Step 2 of 5: N-succinylarginine dihydrolase (EC 3.5.3.23). Genes: astB (CYR55_14335, A0A2N5E2Z4)
  N(2)-succinyl-L-arginine + 2 H2O + 2 H(+) = N(2)-succinyl-L-ornithine + 2 NH4(+) + CO2 [RHEA:19533]
Step 4 of 5: succinylglutamate-semialdehyde dehydrogenase (EC 1.2.1.71). Genes: astD (CYR55_14330, A0A2N5E2Y7)
  N-succinyl-L-glutamate 5-semialdehyde + NAD(+) + H2O = N-succinyl-L-glutamate + NADH + 2 H(+) [RHEA:10812]
Step 5 of 5: succinylglutamate desuccinylase (EC 3.5.1.96). Genes: astE (CYR55_14340, A0A2N5E2Z5)
  N-succinyl-L-glutamate + H2O = L-glutamate + succinate [RHEA:15169]
